NADH dehydrogenase in Mycobacterium ulcerans Agy99

Genome GCF_000013925.1 (Actinomycetota); 8 of 15 orthologous groups present.

- NuoD, NADH:ubiquinone oxidoreductase 49 kD subunit (chain D) (COG0649; EC 7.1.1.2): MUL_RS12970 (WP_011740425.1, 432 aa)
  a ubiquinone + NADH + 5 H(+)(in) = a ubiquinol + NAD(+) + 4 H(+)(out)
- NuoC, NADH:ubiquinone oxidoreductase 27 kD subunit (chain C) (COG0852; EC 7.1.1.2): MUL_RS12965 (WP_011740424.1, 238 aa)
  a ubiquinone + NADH + 5 H(+)(in) = a ubiquinol + NAD(+) + 4 H(+)(out)
- NuoN, NADH:ubiquinone oxidoreductase subunit 2 (chain N) (COG1007; EC 7.1.1.2): MUL_RS13020 (WP_011740435.1, 528 aa)
  a ubiquinone + NADH + 5 H(+)(in) = a ubiquinol + NAD(+) + 4 H(+)(out)
- NuoM, NADH:ubiquinone oxidoreductase subunit 4 (chain M) (COG1008; EC 7.1.1.2): MUL_RS13015 (WP_011740434.1, 529 aa)
  a ubiquinone + NADH + 5 H(+)(in) = a ubiquinol + NAD(+) + 4 H(+)(out)
- NuoL, Membrane H+-translocase/NADH:ubiquinone oxidoreductase subunit 5 (chain L)/Multisubunit Na+/H+ antiporter, MnhA subunit (COG1009; EC 7.1.1.2): MUL_RS13010 (WP_011740433.1, 633 aa)
  a ubiquinone + NADH + 5 H(+)(in) = a ubiquinol + NAD(+) + 4 H(+)(out)
- NuoG, NADH dehydrogenase/NADH:ubiquinone oxidoreductase 75 kD subunit (chain G) (COG1034; EC 7.1.1.2): MUL_RS12985 (WP_011740428.1, 805 aa)
  a ubiquinone + NADH + 5 H(+)(in) = a ubiquinol + NAD(+) + 4 H(+)(out)
- NuoF, NADH:ubiquinone oxidoreductase, NADH-binding 51 kD subunit (chain F) (COG1894; EC 7.1.1.2): MUL_RS12980 (WP_011740427.1, 448 aa)
  a ubiquinone + NADH + 5 H(+)(in) = a ubiquinol + NAD(+) + 4 H(+)(out)
- NuoE, NADH:ubiquinone oxidoreductase 24 kD subunit (chain E) (COG1905; EC 7.1.1.2): MUL_RS12975 (WP_011740426.1, 251 aa)
  a ubiquinone + NADH + 5 H(+)(in) = a ubiquinol + NAD(+) + 4 H(+)(out)
Not found in this genome: NuoB (COG0377), NuoK (COG0713), NuoA (COG0838), NuoJ (COG0839), NuoH (COG1005), NuoI (COG1143), NDUFA12 (COG3761)
